Chorismate biosynthesis in Clostridium isatidis

Class: Metabolic intermediate biosynthesis. Proteins placed by automatic annotation (unreviewed entries).

Sub-pathway: chorismate from D-erythrose 4-phosphate and phosphoenolpyruvate
Step 2 of 7: 3-dehydroquinate synthase (EC 4.2.3.4). Genes: aroB (BEN51_08450, A0A343JDA2)
  7-phospho-2-dehydro-3-deoxy-D-arabino-heptonate = 3-dehydroquinate + phosphate [RHEA:21968]
Step 3 of 7: 3-dehydroquinate dehydratase (EC 4.2.1.10). Genes: aroD (BEN51_12020, A0A343JG59)
  3-dehydroquinate = 3-dehydroshikimate + H2O [RHEA:21096]
Step 4 of 7: shikimate dehydrogenase (NADP(+)) (EC 1.1.1.25). Genes: aroE (BEN51_08430, A0A343JD98)
  shikimate + NADP(+) = 3-dehydroshikimate + NADPH + H(+) [RHEA:17737]
Step 5 of 7: shikimate kinase (EC 2.7.1.71). Genes: aroK (BEN51_08425, A0A343JD97)
  shikimate + ATP = 3-phosphoshikimate + ADP + H(+) [RHEA:13121]
Step 6 of 7: 3-phosphoshikimate 1-carboxyvinyltransferase (EC 2.5.1.19). Genes: aroA (BEN51_08445, A0A343JDA1)
  3-phosphoshikimate + phosphoenolpyruvate = 5-O-(1-carboxyvinyl)-3-phosphoshikimate + phosphate [RHEA:21256]
Step 7 of 7: chorismate synthase (EC 4.2.3.5). Genes: aroC (BEN51_08440, A0A343JDA0)
  5-O-(1-carboxyvinyl)-3-phosphoshikimate = chorismate + phosphate [RHEA:21020]
